Nitrogen metabolism in Thermacetogenium phaeum DSM 12270
Subsystem of EMBL GEMs Thermacetogenium phaeum DSM 12270, a genome-scale metabolic model of Thermacetogenium phaeum DSM 12270. It holds 4 reactions and 2 genes.
The model file names no subsystems; reactions are grouped by the subsystem or pathway that their identifiers have in BiGG, VMH, KEGG or MetaCyc, so a group may be only a fragment of its pathway.

- Allantoin + H2O => Allantoate + H+ in the cytosol. Allantoinase (EC 3.5.2.5), encoded by WP_015051730.1.
- H+ + Nitrous oxide + NADH => H2O + NAD+ + Nitrogen in the cytosol. Nitrous oxide reductase (nadh) (EC 1.7.99.6), encoded by WP_015050024.1.
- 3 Menaquinol 8 [cytosol] + 2 H+ [periplasm] + Nitrite [periplasm] => 3 Menaquinone 8 [cytosol] + 2 H2O [periplasm] + Ammonium [periplasm]. Nitrite Reductase (Menaquinole-8, periplasm), no gene assigned.
- 2 H+ + H2O + (-)-Ureidoglycolate => CO2 + Glyoxylate + 2 Ammonium in the cytosol. Ureidoglycolate hydrolase (EC 3.5.3.19), no gene assigned.